Organism: Solanum lycopersicum
Source: MapMan bin assignment (MapMan store resource 539)

Genes assigned to this bin (3):
- LOC101265129 (2-oxoglutarate and iron-dependent oxygenase domain-containing protein CP2)
- LOC101248772 (2-oxoglutarate and iron-dependent oxygenase domain-containing protein ICU11-like)
- Solyc04g080877

MapMan bin: Chromatin organisation > post-translational histone modification > histone methylation > lysine methylation > class-I histone methyltransferase activities > PRC2 histone methylation complex > associated protein factors > histone H3 demethylase (ICU11/CP)
Identifier: 12.3.1.1.2.1.2.7
Parent bin: Chromatin organisation > post-translational histone modification > histone methylation > lysine methylation > class-I histone methyltransferase activities > PRC2 histone methylation complex > associated protein factors
